A KEGG organism pathway
Organism: Haloimpatiens lingqiaonensis (Prokaryotes > Bacteria > Clostridia > Haloimpatiens)
Projected from a reference pathway through KEGG orthologs, so not all of it need apply to this organism.
Only part of this genome's gene assignments is listed here.

## Reactions
  UDP-2,3-diacetamido-2,3-dideoxy-alpha-D-glucuronate <=> UDP-2,3-diacetamido-2,3-dideoxy-alpha-D-mannuronate (R09600, EC 5.1.3.23). Catalysed by UDP-GlcNAc3NAcA epimerase: wecB (ACHF1L_11020).

Name of this pathway: O-Antigen nucleotide sugar biosynthesis - Haloimpatiens lingqiaonensis
KEGG pathway hlq00541
Class: Metabolism > Glycan biosynthesis and metabolism
